Organism: Rattus norvegicus (translated from human by orthology)
Evidence: text mining, prediction, high-throughput screens or automatic expansion of pathway diagrams; not curated as such by hand

Text-mined or predicted regulation:
Transcription factors without a cited paper, each regulates transcription of [this gene product]: A0A8I5ZMQ8 [ENCODE-proximal, PAZAR, DoRothEA confidence D]; Esr1, Ets1, Foxa1, Gata3, Hnf4a, Mitf, Spi1, Tal1, Tfap2c [PAZAR, DoRothEA confidence D]; Nr2c2 [ReMap, DoRothEA confidence D]

Target: Parl
Identifier: A0A8I6GKF1